Organism: Cannabis sativa

Inferred computationally, by protein orthology, from the curated rice pathway; names of forms and residue numbers follow that pathway's proteins.

Steps (the source gives no order; links and order are inferred where one step's product is used by another):

Reaction 1: Formation of sulfite
Inputs: S-sulfanylglutathione + H2O + O2
Outputs: sulfite(2-) + GSH
Takes place in: mitochondrial matrix
Catalyst: Homologues of Sulfur dioxygenase, sulfur dioxygenase activity (EC 1.13.11.18)
Where:
  GSH = glutathione
  Homologues of Sulfur dioxygenase = any of evm.TU.10.1974, evm.TU.02.2495
Leads to: step 2

Reaction 2: Conversion of sulfite to sulfate
Inputs: H2O + sulfite(2-) + O2
Outputs: H2O2 + SO4(2-)
Takes place in: mitochondrial matrix
Catalyst: evm.TU.10.1849, sulfite oxidase activity (EC 1.8.3.1)
Where:
  SO4(2-) = sulfate

Reaction 3: Conversion of L-Cys to L-Ala
Inputs: a protein L-cysteine + L-Cys
Outputs: L-Ala + a protein-S-sulfanylcysteine
Takes place in: mitochondrial matrix
Catalyst: LOC115712220, cysteine desulfurase activity (EC 2.8.1.7)
Where:
  L-Cys = L-cysteine zwitterion
  L-Ala = L-alanine zwitterion

Reaction 4: Conversion of L-Cys to sulfide
Inputs: H2O + L-Cys
Outputs: NH3 + S(2-) + PYR
Takes place in: peroxisomal matrix
Catalyst: Homologues of L-cysteine desulfhydrase 2, L-cysteine desulfhydrase activity (EC 4.4.1.1)
Where:
  S(2-) = sulfide(2-)
  PYR = pyruvate
  Homologues of L-cysteine desulfhydrase 2 = any of LOC115719358, evm.TU.01.637

Reaction 5: Conversion of L-Cys to sulfide
Inputs: H2O + L-Cys
Outputs: NH3 + PYR + S(2-)
Takes place in: cytosol
Catalyst: Homologues of L-cysteine desulfhydrase 1, L-cysteine desulfhydrase activity (EC 4.4.1.1)
Where:
  Homologues of L-cysteine desulfhydrase 1 = any of LOC115719358, evm.TU.01.637

Reaction 6: Conversion of 3-mercaptopyruvate to pyruvate
Inputs: 3MPYR + HCN
Outputs: HSCN + PYR
Takes place in: mitochondrial matrix
Catalyst: LOC115709268 [cytosol], 3-mercaptopyruvate sulfurtransferase activity (EC 2.8.1.2)
Where:
  3MPYR = 3-mercaptopyruvate
  HCN = hydrogen cyanide
  HSCN = thiocyanate

Participating genes (7): LOC115709268, LOC115712220, LOC115719358, evm.TU.01.637, evm.TU.02.2495, evm.TU.10.1849, evm.TU.10.1974

These steps make up the pathway: Cysteine degradation
Plant Reactome R-CSC-1119612; GO: L-cysteine catabolic process (GO:0019448)

Parent pathway: Amino acid catabolism